A KEGG organism pathway
Organism: Actinobacillus arthritidis (Prokaryotes > Bacteria > other Gammaproteobacteria > Actinobacillus)
Projected from a reference pathway through KEGG orthologs, so not all of it need apply to this organism.

Genes
* secF (NYR89_01835): protein translocase subunit SecF [K03074]
* secE (NYR89_08675): preprotein translocase subunit SecE [K03073]
* secG (NYR89_04000): preprotein translocase subunit SecG [K03075]
* secY (NYR89_08300): preprotein translocase subunit SecY [K03076]
* yajC (NYR89_01825): preprotein translocase subunit YajC [K03210]
* yidC (NYR89_09990): membrane protein insertase YidC [K03217]
* secA (NYR89_05425): preprotein translocase subunit SecA [K03070; EC 7.4.2.8]
* secB (NYR89_10210): protein-export chaperone SecB [K03071]
* tatA (NYR89_07210): Sec-independent protein translocase subunit TatA [K03116]
* tatB (NYR89_07205): Sec-independent protein translocase protein TatB [K03117]
* tatC (NYR89_07200): twin-arginine translocase subunit TatC [K03118]

Name of this pathway: Bacterial secretion system - Actinobacillus arthritidis
KEGG pathway aart03070
Class: Environmental Information Processing > Membrane transport
